One subsystem of KBase model GCF_000828895.1, a genome-scale metabolic model of Serpentinimonas raichei: 4 reactions and 10 genes.
The model file names no subsystems; reactions are grouped by the subsystem or pathway that their identifiers have in BiGG, VMH, KEGG or MetaCyc, so a group may be only a fragment of its pathway.

1. Phenylacetate:CoA ligase, EC 6.2.1.30
   ATP + CoA + PACT -> PPi + AMP + 2 H+ + Phenylacetyl-CoA  (cytosol)
   Genes: SRAA_RS10870

2. (S)-3-hydroxyacyl-CoA:NAD+ oxidoreductase, EC 1.1.1.157, 1.1.1.35
   NAD + 4 H+ + (3S)-3-Hydroxyadipyl-CoA <-> NADH + 3-Oxoadipyl-CoA  (cytosol)
   Genes: SRAA_RS05300 and SRAA_RS07440 and SRAA_RS06065 and SRAA_RS09520

3. L-Phenylalanine:2-oxoglutarate aminotransferase, EC 2.6.1.1, 2.6.1.5, 2.6.1.57
   2-Oxoglutarate + L-Phenylalanine <-> L-Glutamate + Phenylpyruvate  (cytosol)
   Genes: SRAA_RS01490 or SRAA_RS06550

4. Phenylpyruvate:oxygen oxidoreductase (hydroxylating,decarboxylating), EC 1.13.11.27
   O2 + Phenylpyruvate -> CO2 + 2-Hydroxyphenylacetate  (cytosol)
   Genes: SRAA_RS01130 and SRAA_RS01125 and SRAA_RS11330

Subsystem: Phenylalanine metabolism